Protoheme biosynthesis in Cnuella takakiae

Class: Porphyrin-containing compound metabolism. Proteins placed by automatic annotation (unreviewed entries).

Sub-pathway: protoheme from protoporphyrin-IX
Step 1 of 1: protoporphyrin ferrochelatase (EC 4.98.1.1); coproporphyrin ferrochelatase (EC 4.99.1.9). Genes: hemH (SAMN05444008_12135, A0A1M5I1F9)
  heme b + 2 H(+) = protoporphyrin IX + Fe(2+) [RHEA:22584]
  Fe-coproporphyrin III + 2 H(+) = coproporphyrin III + Fe(2+) [RHEA:49572]
